Glycolysis in Streptomyces typhae

Class: Carbohydrate degradation. Proteins placed by automatic annotation (unreviewed entries).

Sub-pathway: D-glyceraldehyde 3-phosphate and glycerone phosphate from D-glucose
Step 2 of 4: glucose-6-phosphate isomerase (EC 5.3.1.9). Genes: pgi (GPA10_19705, A0A6L6WZJ3)
  alpha-D-glucose 6-phosphate = beta-D-fructose 6-phosphate [RHEA:11816]
Step 3 of 4: diphosphate--fructose-6-phosphate 1-phosphotransferase (EC 2.7.1.90). Genes: pfp (GPA10_30995, A0A6L6X5C9)
  beta-D-fructose 6-phosphate + diphosphate = beta-D-fructose 1,6-bisphosphate + phosphate + H(+) [RHEA:13613]
Step 3 of 4: 6-phosphofructokinase (EC 2.7.1.11). Genes: pfkA (GPA10_27350, A0A6L6X482), pfkA (GPA10_36315, A0A6L6X828)
  beta-D-fructose 6-phosphate + ATP = beta-D-fructose 1,6-bisphosphate + ADP + H(+) [RHEA:16109]
Step 4 of 4: fructose-bisphosphate aldolase (EC 4.1.2.13). Genes: fbaA (GPA10_17675, A0A6L6WYH3)
  beta-D-fructose 1,6-bisphosphate = D-glyceraldehyde 3-phosphate + dihydroxyacetone phosphate [RHEA:14729]

Sub-pathway: D-glyceraldehyde 3-phosphate from glycerone phosphate
Step 1 of 1: triose-phosphate isomerase (EC 5.3.1.1). Genes: tpiA (GPA10_19725, A0A6L6WZG7)
  D-glyceraldehyde 3-phosphate = dihydroxyacetone phosphate [RHEA:18585]

Sub-pathway: pyruvate from D-glyceraldehyde 3-phosphate
Step 2 of 5: phosphoglycerate kinase (EC 2.7.2.3). Genes: pgk (GPA10_19730, A0A6L6WZP0)
  (2R)-3-phosphoglycerate + ATP = (2R)-3-phospho-glyceroyl phosphate + ADP [RHEA:14801]
Step 3 of 5: phosphoglycerate mutase (2,3-diphosphoglycerate-dependent) (EC 5.4.2.11); phosphoglycerate mutase (2,3-diphosphoglycerate-independent) (EC 5.4.2.12). Genes: gpmA (GPA10_25205, A0A6L6X2M8), GPA10_30340 (A0A6L6X5B3)
  (2R)-2-phosphoglycerate = (2R)-3-phosphoglycerate [RHEA:15901]
Step 4 of 5: phosphopyruvate hydratase (EC 4.2.1.11). Genes: eno (GPA10_12045, A0A6L6WT81), eno (GPA10_14445, A0A6L6WUG1)
  (2R)-2-phosphoglycerate = phosphoenolpyruvate + H2O [RHEA:10164]
Step 5 of 5: pyruvate kinase (EC 2.7.1.40). Genes: pyk (GPA10_20170, A0A6L6WZT2), pyk (GPA10_36300, A0A6L6X974)
  pyruvate + ATP = phosphoenolpyruvate + ADP + H(+) [RHEA:18157]
